Streptomycin biosynthesis - Intestinimonas butyriciproducens
KEGG pathway ibu00521
Organism: Intestinimonas butyriciproducens (Prokaryotes > Bacteria > Clostridia > Intestinimonas)
The steps and any description are KEGG's general ones. This genome's genes are matched to them by orthology.
Class: Metabolism > Biosynthesis of other secondary metabolites

Streptomycin is an aminocyclitol-aminoglycoside antibiotic produced by Streptomyces griseus. Streptomycin consists of aminocyclitol (streptidine), 6-deoxyhexose (streptose), and N-methyl-L-glucosamine moieties, which are formed by independent biosynthetic pathways. All of the moieties are derived from D-glucose. The streptidine moiety is synthesized via myo-inositol, which is then oxidized at C-1 and transaminated to give scyllo-inosamine. After phosphorylation, the compound is transamidinated by arginine. The same procedure is repeated at the C-3 position. The streptose moiety is made from D-glucose via a dTDP-glucose pathway. The exact biosynthetic route for the N-methyl-L-glucosamine moiety is unknown, though the biosynthetic gene cluster have been proposed.

Reactions:
- dTDP-4-oxo-6-deoxy-D-glucose <=> dTDP-4-dehydro-beta-L-rhamnose (R06514, EC 5.1.3.13). Catalysed by dTDP-4-dehydrorhamnose 3,5-epimerase: IB211_02078c.
- D-Glucose 1-phosphate <=> D-Glucose 6-phosphate (R08639, EC 5.4.2.2). Catalysed by phosphoglucomutase: IB211_02913.
- D-Glucose => D-Glucose 6-phosphate. ATP + D-Glucose <=> ADP + D-Glucose 6-phosphate (R00299, EC 2.7.1.1, 2.7.1.2). Catalysed by hexokinase: IB211_02287c; glucokinase: IB211_03151.
